A KEGG organism pathway
Organism: Xanthomonas vesicatoria (Prokaryotes > Bacteria > other Gammaproteobacteria > Xanthomonas)
Projected from a reference pathway through KEGG orthologs, so not all of it need apply to this organism.

Reaction sequence 1
1) D-Glucose 1-phosphate => dTDP-glucose. dTTP + D-Glucose 1-phosphate <=> Diphosphate + dTDP-glucose (R02328, EC 2.7.7.24). Catalysed by glucose-1-phosphate thymidylyltransferase: BJD12_08820.
2) dTDP-glucose => dTDP-4-oxo-6-deoxy-D-glucose. dTDP-glucose <=> dTDP-4-oxo-6-deoxy-D-glucose + H2O (R06513, EC 4.2.1.46). Catalysed by dTDP-glucose 4,6-dehydratase: BJD12_08825.
3) dTDP-4-oxo-6-deoxy-D-glucose <=> dTDP-4-dehydro-beta-L-rhamnose (R06514, EC 5.1.3.13). Catalysed by dTDP-4-dehydrorhamnose 3,5-epimerase: BJD12_08815.
4) dTDP-4-dehydro-beta-L-rhamnose => dTDP-L-rhamnose. dTDP-L-rhamnose + NADP+ <=> dTDP-4-dehydro-beta-L-rhamnose + NADPH + H+ (R02777, EC 1.1.1.133). Catalysed by dTDP-4-dehydrorhamnose reductase: BJD12_08810.

Name of this pathway: Polyketide sugar unit biosynthesis - Xanthomonas vesicatoria
KEGG pathway xve00523
Class: Metabolism > Metabolism of terpenoids and polyketides

Modules complete in this genome
- dTDP-L-Rha biosynthesis, Glc-1P => dTDP-L-Rha (M00793)
